# Tryptophan metabolism - Pirellulimonas nuda
KEGG pathway pnd00380
Organism: Pirellulimonas nuda (Prokaryotes > Bacteria > Planctomycetota > Pirellulimonas)
The steps and any description are KEGG's general ones. This genome's genes are matched to them by orthology.
Class: Metabolism > Amino acid metabolism

[Reactions]
3-Hydroxyanthranilate => Cinnavalininate. 2 3-Hydroxyanthranilate + 4 Oxygen <=> Cinnavalininate + 2 Superoxide + 2 Hydrogen peroxide + 2 H+ (R02670, EC 1.11.1.21, 1.11.1.6). Catalysed by catalase: katA (Pla175_51740); catalase-peroxidase: katG (Pla175_18240).
Indole-3-acetaldehyde => Indole-3-acetate. Indole-3-acetaldehyde + NAD+ + H2O <=> Indole-3-acetate + NADH + H+ (R02678, EC 1.2.1.3). Catalysed by aldehyde dehydrogenase (NAD+): puuC (Pla175_07980).
2-Oxoadipate => Glutaryl-CoA. 2-Oxoadipate + CoA + NAD+ <=> Glutaryl-CoA + CO2 + NADH + H+ (R01933, EC 1.2.1.-). Catalysed by dihydrolipoyl dehydrogenase: lpdA (Pla175_00910), lpd3 (Pla175_08850); 2-oxoglutarate dehydrogenase E2 component (dihydrolipoamide succinyltransferase): sucB (Pla175_08860).
Crotonoyl-CoA => (S)-3-Hydroxybutanoyl-CoA. (S)-3-Hydroxybutanoyl-CoA <=> Crotonoyl-CoA + H2O (R03026, EC 4.2.1.17). Catalysed by 3-hydroxyacyl-CoA dehydrogenase / enoyl-CoA hydratase / 3-hydroxybutyryl-CoA epimerase / enoyl-CoA isomerase: fadB (Pla175_50240).
(S)-3-Hydroxybutanoyl-CoA => Acetoacetyl-CoA. (S)-3-Hydroxybutanoyl-CoA + NAD+ <=> Acetoacetyl-CoA + NADH + H+ (R01975, EC 1.1.1.35). Catalysed by 3-hydroxyacyl-CoA dehydrogenase / enoyl-CoA hydratase / 3-hydroxybutyryl-CoA epimerase / enoyl-CoA isomerase: fadB.
5-Hydroxyindoleacetaldehyde => 5-Hydroxyindoleacetate. 5-Hydroxyindoleacetaldehyde + NAD+ + H2O <=> 5-Hydroxyindoleacetate + H+ + NADH (R04903, EC 1.2.1.3). Catalysed by aldehyde dehydrogenase (NAD+): puuC.
